Benzoate degradation - Pseudoalteromonas xiamenensis
KEGG pathway pxi00362
Organism: Pseudoalteromonas xiamenensis (Prokaryotes > Bacteria > other Gammaproteobacteria > Pseudoalteromonas)
The steps and any description are KEGG's general ones. This genome's genes are matched to them by orthology.
Class: Metabolism > Xenobiotics biodegradation and metabolism

Reactions
* Cyclohexane-1-carboxylate => trans-4-Hydroxycyclohexanecarboxylate. Cyclohexane-1-carboxylate + 2 Reduced ferredoxin + Oxygen + 2 H+ <=> trans-4-Hydroxycyclohexanecarboxylate + 2 Oxidized ferredoxin + H2O (R13327, EC 1.14.15.40). Catalysed by 3-phenylpropionate/trans-cinnamate dioxygenase ferredoxin reductase component: J5O05_08160; ferredoxin, 2Fe-2S: J5O05_08155, fdx (J5O05_08365).
* 2-Hydroxymuconate <=> gamma-Oxalocrotonate (R03966, EC 5.3.2.6). Catalysed by 4-oxalocrotonate tautomerase: J5O05_01760, J5O05_08205.
* 3-Oxoadipyl-CoA => Succinyl-CoA + Acetyl-CoA. Succinyl-CoA + Acetyl-CoA <=> CoA + 3-Oxoadipyl-CoA (R00829, EC 2.3.1.16). Catalysed by acetyl-CoA acyltransferase: fadI (J5O05_03870), fadA (J5O05_10195).
* 3-Hydroxypimeloyl-CoA => 3-Oxopimeloyl-CoA. 3-Hydroxypimeloyl-CoA + NAD+ <=> 3-Oxopimeloyl-CoA + NADH + H+ (R05305, EC 1.1.1.35). Catalysed by 3-hydroxyacyl-CoA dehydrogenase / enoyl-CoA hydratase / 3-hydroxybutyryl-CoA epimerase: fadJ (J5O05_03865).
* 3-Oxopimeloyl-CoA => Glutaryl-CoA. 3-Oxopimeloyl-CoA + CoA <=> Glutaryl-CoA + Acetyl-CoA (R05586, EC 2.3.1.16). Catalysed by acetyl-CoA acyltransferase: fadI, fadA.
* Crotonoyl-CoA => (S)-3-Hydroxybutanoyl-CoA. (S)-3-Hydroxybutanoyl-CoA <=> Crotonoyl-CoA + H2O (R03026, EC 4.2.1.17). Catalysed by 3-hydroxyacyl-CoA dehydrogenase / enoyl-CoA hydratase / 3-hydroxybutyryl-CoA epimerase: fadJ.
* Acetoacetyl-CoA => Acetyl-CoA. 2 Acetyl-CoA <=> CoA + Acetoacetyl-CoA (R00238, EC 2.3.1.16, 2.3.1.9). Catalysed by acetyl-CoA C-acetyltransferase: J5O05_01800; acetyl-CoA acyltransferase: fadI, fadA.
* Glutaconyl-1-CoA => Crotonoyl-CoA. Glutaconyl-1-CoA <=> Crotonoyl-CoA + CO2 (R03028, EC 1.3.8.6, 7.2.4.5). Catalysed by carboxybiotin decarboxylase: J5O05_05615.
